MapMan bin: Coenzyme metabolism > molybdenum cofactor biosynthesis
Species: Anthoceros agrestis
Database: MapMan bin assignment (PLAZA 5.0)
Identifier: 7.1
Parent bin: Coenzyme metabolism
Child terms with annotated genes: Coenzyme metabolism > molybdenum cofactor biosynthesis > precursor Z biosynthesis (1); Coenzyme metabolism > molybdenum cofactor biosynthesis > molybdopterin biosynthesis (2); Coenzyme metabolism > molybdenum cofactor biosynthesis > molybdenum ion insertion (2); Coenzyme metabolism > molybdenum cofactor biosynthesis > modification (1)

Coenzyme metabolism > molybdenum cofactor biosynthesis > precursor Z biosynthesis (1):
AagrBONN_evm.TU.Sc2ySwM_344.4902

Coenzyme metabolism > molybdenum cofactor biosynthesis > molybdopterin biosynthesis (2):
AagrBONN_evm.TU.Sc2ySwM_228.724 AagrBONN_evm.TU.Sc2ySwM_368.2510

Coenzyme metabolism > molybdenum cofactor biosynthesis > molybdenum ion insertion (2):
AagrBONN_evm.TU.Sc2ySwM_117.1323, AagrBONN_evm.TU.Sc2ySwM_228.3025

Coenzyme metabolism > molybdenum cofactor biosynthesis > modification (1):
AagrBONN_evm.TU.Sc2ySwM_344.1621
